Pathway: Glycosphingolipid biosynthesis - ganglio series - Aedes albopictus (Asian tiger mosquito)
KEGG pathway aalb00604
Organism: Aedes albopictus (Asian tiger mosquito) (Eukaryotes > Animals > Insects > Diptera)
The steps and any description are KEGG's general ones. This genome's genes are matched to them by orthology.
Class: Metabolism > Glycan biosynthesis and metabolism

Reactions
GM1 => GM2. GM1 + H2O <=> GM2 + D-Galactose (R06010, EC 3.2.1.23). Catalysed by beta-galactosidase: 109412094, 109412097, 109427342, 109427354.
GM2 => GM3. GM2 + H2O <=> GM3 + N-Acetyl-D-galactosamine (R06004, EC 3.2.1.52). Catalysed by hexosaminidase: Hexo1 (109406422), 109417270, Hexo2 (115264180), 115264185.

Other genes on the map
109398045: acetyl-coenzyme
109399513: LOW QUALITY PROTEIN: acetyl-coenzyme
115254259: acetyl-coenzyme
